Organism: Chaetomium globosum CBS 148.51. Proteins placed by automatic annotation (unreviewed entries).

Other members. Genes: CHGG_09177 (Q2GS77), CHGG_08058 (Q2GVE6), CHGG_05631 (Q2H6T4)

Pathway: protein sumoylation (protein modification) in Chaetomium globosum CBS 148.51.
